Organism: Beta vulgaris
Source: MapMan bin assignment (PLAZA 5.0)

Genes assigned to this bin (1):
- EL10Ac5g11165

MapMan bin: RNA processing > RNA 3'-end processing > mRNA polyadenylation > Cleavage Stimulatory Factor (CstF) complex > component CstF50
Identifier: 16.3.1.3.3
Parent bin: RNA processing > RNA 3'-end processing > mRNA polyadenylation > Cleavage Stimulatory Factor (CstF) complex
